A KEGG organism pathway
Organism: Corynebacterium durum (Prokaryotes > Bacteria > Actinomycetota > Corynebacterium)
Derived from the reference map by orthology, which does not show that the pathway is active here.

Reactions
L-Aspartate => 4-Phospho-L-aspartate. ATP + L-Aspartate <=> ADP + 4-Phospho-L-aspartate (R00480, EC 2.7.2.4). Catalysed by aspartate kinase: lysC (CDUR_00940).
Sulfate => Adenylyl sulfate. ATP + Sulfate <=> Diphosphate + Adenylyl sulfate (R00529, EC 2.7.7.4). Catalysed by sulfate adenylyltransferase subunit 1: cysNC (CDUR_12190); sulfate adenylyltransferase subunit 2: cysD (CDUR_12195).
Pyruvate + L-Aspartate 4-semialdehyde => (2S,4S)-4-Hydroxy-2,3,4,5-tetrahydrodipicolinate. L-Aspartate 4-semialdehyde + Pyruvate <=> (2S,4S)-4-Hydroxy-2,3,4,5-tetrahydrodipicolinate + H2O (R10147, EC 4.3.3.7). Catalysed by 4-hydroxy-tetrahydrodipicolinate synthase: dapA1 (CDUR_07860), dapA2 (CDUR_08005).
(2S,4S)-4-Hydroxy-2,3,4,5-tetrahydrodipicolinate => 2,3,4,5-Tetrahydrodipicolinate. 2,3,4,5-Tetrahydrodipicolinate + NAD+ + H2O <=> (2S,4S)-4-Hydroxy-2,3,4,5-tetrahydrodipicolinate + NADH + H+ (R04198, EC 1.17.1.8). Catalysed by 4-hydroxy-tetrahydrodipicolinate reductase: dapB (CDUR_07870).
(2S,4S)-4-Hydroxy-2,3,4,5-tetrahydrodipicolinate => 2,3,4,5-Tetrahydrodipicolinate. 2,3,4,5-Tetrahydrodipicolinate + NADP+ + H2O <=> (2S,4S)-4-Hydroxy-2,3,4,5-tetrahydrodipicolinate + NADPH + H+ (R04199, EC 1.17.1.8). Catalysed by 4-hydroxy-tetrahydrodipicolinate reductase: dapB.

Other genes on the map
asd (CDUR_00945): Aspartate-semialdehyde dehydrogenase [K00133; EC 1.2.1.11]

The pathway described above: Monobactam biosynthesis - Corynebacterium durum
KEGG pathway cdur00261
Class: Metabolism > Biosynthesis of other secondary metabolites

Monobactams are beta-lactam antibiotics containing a monocyclic beta-lactam nucleus, which is structurally different from penicillin and cephalosporin core structures with another fused ring. This diagram shows biosynthesis of nocardicin A, a naturally occurring monobactam, via the pentapeptide formed by condensation of L-4-hydroxyphenylglycine (L-pHPG), L-arginine and L-serine. Other naturally occurring monobactams are also shown but the biosynthetic pathway is not yet fully characterized. Sulfazecin and other 3-aminomonobactamic acid derivatives are derived from serine or threonine, and tabtoxinine-beta-lactam is a phytotoxin. Aztreonam, a synthetic monobactam originally isolated as SQ 26,180 from Chromobacterium violaceum, is the first clinically used monobactam.
